One subsystem of AGORA2 Parabacteroides distasonis ERR1204048, a genome-scale metabolic model of Parabacteroides distasonis ERR1204048, version 2.01: 56 reactions and 31 genes.
Reactions are grouped by the subsystem they have in other AGORA2 strains.

reaction | equation | compartment | EC | gene rule | PMID
2,3-Cyclic UMP 3-nucleotidohydrolase | 2,3-cyclic UMP(1-) + H2O -> 3-UMP(2-) + H+ | cytoplasm | 3.1.4.16 | ERR1204048.contigs.RAST.CDS.542 or ERR1204048.contigs.RAST.CDS.2402 | -
2,3-Cyclic CMP 3-nucleotidohydrolase | 2,3-Cyclic CMP + H2O -> 3-cmp + H+ | cytoplasm | 3.1.4.16 | ERR1204048.contigs.RAST.CDS.2402 or ERR1204048.contigs.RAST.CDS.542 | -
2,3-Cyclic AMP 3-nucleotidohydrolase | 2,3-Cyclic AMP + H2O -> 3-AMP(2-) + H+ | cytoplasm | 3.1.4.16 | ERR1204048.contigs.RAST.CDS.2402 or ERR1204048.contigs.RAST.CDS.542 | -
2,3-Cyclic GMP 3-nucleotidohydrolase | 2,3-Cyclic GMP + H2O -> 3-GMP + H+ | cytoplasm | 3.1.4.16 | ERR1204048.contigs.RAST.CDS.542 or ERR1204048.contigs.RAST.CDS.2402 | -
Adenylate Kinase | AMP + ATP <-> 2 ADP | cytoplasm | 2.7.4.3 | ERR1204048.contigs.RAST.CDS.2789 | -
Adenylosuccinate Synthase | L-aspartate + GTP + IMP -> N6-(1,2-Dicarboxyethyl)-AMP + GDP + 2 H+ + phosphate | cytoplasm | 6.3.4.4 | ERR1204048.contigs.RAST.CDS.4483 | -
AMP nucleosidase | AMP + H2O -> Adenine + alpha-D-Ribose 5-phosphate | cytoplasm | 3.2.2.4 | ERR1204048.contigs.RAST.CDS.4035 | -
adenine deaminase | Adenine + H2O + H+ -> Hypoxanthine + Ammonium | cytoplasm | 3.5.4.2 | ERR1204048.contigs.RAST.CDS.609 | -
Purine-Nucleoside Phosphorylase (Adenosine) | Adenosine + phosphate <-> Adenine + alpha-D-Ribose 1-phosphate | cytoplasm | 2.4.2.1 | ERR1204048.contigs.RAST.CDS.276 or ERR1204048.contigs.RAST.CDS.3989 | -
Purine-Nucleoside Phosphorylase (Xanthosine) | phosphate + xanthosine <-> alpha-D-Ribose 1-phosphate + Xanthine | cytoplasm | 2.4.2.-, 2.4.2.1 | ERR1204048.contigs.RAST.CDS.3989 or ERR1204048.contigs.RAST.CDS.276 | -
3, 5-Bisphosphate Nucleotidase | H2O + adenosine 3,5-bismonophosphate(4-) -> AMP + phosphate | cytoplasm | 3.1.3.7, 3.1.3.97 | ERR1204048.contigs.RAST.CDS.4585 | -
ATPcytidine 5-Phosphotransferase | ATP + Cytidine -> ADP + CMP + H+ | cytoplasm | 2.7.1.213, 2.7.1.48 | ERR1204048.contigs.RAST.CDS.4520 or ERR1204048.contigs.RAST.CDS.3777 | -
cytidine kinase (GTP) | Cytidine + GTP -> CMP + GDP + H+ | cytoplasm | 2.7.1.213, 2.7.1.48 | ERR1204048.contigs.RAST.CDS.3777 or ERR1204048.contigs.RAST.CDS.4520 | -
Cytidylate Kinase (CMP) | ATP + CMP <-> ADP + CDP | cytoplasm | 2.7.4.14, 2.7.4.25 | ERR1204048.contigs.RAST.CDS.1411 or ERR1204048.contigs.RAST.CDS.4439 | -
Nucleoside-Diphosphate Kinase (ATP:CDP) | ATP + CDP <-> ADP + CTP | cytoplasm | 2.7.4.6 | ERR1204048.contigs.RAST.CDS.2572 | -
ribonucleoside-triphosphate reductase (CTP) | CTP + Reduced thioredoxin -> dCTP + H2O + Oxidized thioredoxin | cytoplasm | 1.17.4.2 | ERR1204048.contigs.RAST.CDS.2131 | -
Nucleoside-Diphosphate Kinase (ATP:dCDP) | ATP + dCDP <-> ADP + dCTP | cytoplasm | 2.7.4.6 | ERR1204048.contigs.RAST.CDS.2572 | -
Cytidylate Kinase (dCMP) | ATP + dCMP <-> ADP + dCDP | cytoplasm | 2.7.4.13, 2.7.4.14, 2.7.4.25 | ERR1204048.contigs.RAST.CDS.1411 or ERR1204048.contigs.RAST.CDS.4439 | -
Deoxyguanylate Kinase (dGMP:ATP) | ATP + dGMP <-> ADP + dGDP | cytoplasm | 2.7.4.12, 2.7.4.13, 2.7.4.8 | ERR1204048.contigs.RAST.CDS.2594 | -
Nucleoside-Diphosphate Kinase (ATP:dGDP) | ATP + dGDP <-> ADP + dGTP | cytoplasm | 2.7.4.6 | ERR1204048.contigs.RAST.CDS.2572 | -
Nucleoside triphosphate tripolyhydrolase | dGTP + H2O -> Deoxyguanosine + triphosphate(5-) | cytoplasm | 3.1.5.1 | ERR1204048.contigs.RAST.CDS.2100 | -
adenylate kinase (Inorganic triphosphate) | AMP + triphosphate(5-) <-> ADP + Diphosphate | cytoplasm | 2.7.4.3 | ERR1204048.contigs.RAST.CDS.2789 | -
Deoxyuridine Kinase (ATP:Deoxyuridine) | ATP + Deoxyuridine -> ADP + dUMP + H+ | cytoplasm | 2.7.1.145, 2.7.1.21 | ERR1204048.contigs.RAST.CDS.4632 | -
Thymidylate Synthase | dUMP + 5,10-Methylenetetrahydrofolate -> 7,8-Dihydrofolate + dTMP | cytoplasm | 2.1.1.45 | - | -
DTMP Kinase | ATP + dTMP -> ADP + dTDP | cytoplasm | 2.7.4.12, 2.7.4.13, 2.7.4.9 | - | -
Nucleoside-Diphosphate Kinase (ATP:dTDP) | ATP + dTDP <-> ADP + dTTP | cytoplasm | 2.7.4.6 | ERR1204048.contigs.RAST.CDS.2572 | -
Deoxyuridine Phosphorylase | Deoxyuridine + phosphate <-> 2-Deoxy-D-ribose 1-phosphate + uracil | cytoplasm | 2.4.2.1, 2.4.2.2, 2.4.2.3, 2.4.2.4 | ERR1204048.contigs.RAST.CDS.3989 or ERR1204048.contigs.RAST.CDS.276 | -
IMP Dehydrogenase | H2O + IMP + NAD+ -> H+ + NADH + Xanthosine 5-phosphate | cytoplasm | 1.1.1.205 | ERR1204048.contigs.RAST.CDS.3611 or ERR1204048.contigs.RAST.CDS.3483 | -
GMP Synthase | ATP + L-glutamine + H2O + Xanthosine 5-phosphate -> AMP + L-glutamate + GMP + 2 H+ + Diphosphate | cytoplasm | 6.3.5.2 | ERR1204048.contigs.RAST.CDS.575 or ERR1204048.contigs.RAST.CDS.4087 or ERR1204048.contigs.RAST.CDS.576 or ERR1204048.contigs.RAST.CDS.2441 or ERR1204048.contigs.RAST.CDS.1127 | -
Guanylate Kinase (GMP:ATP) | ATP + GMP <-> ADP + GDP | cytoplasm | 2.7.4.8 | ERR1204048.contigs.RAST.CDS.2594 | -
guanylate kinase (GMPdATP) | dATP + GMP <-> dADP + GDP | cytoplasm | 2.7.4.8 | ERR1204048.contigs.RAST.CDS.2594 | -
Nucleoside-Diphosphate Kinase (ATP:dADP) | ATP + dADP <-> ADP + dATP | cytoplasm | 2.7.4.6 | ERR1204048.contigs.RAST.CDS.2572 | -
ATP:AMP Phosphotransferase Ec:2.7.4.11 | ATP + dAMP(2-) <-> ADP + dADP | cytoplasm | 2.7.4.11 | ERR1204048.contigs.RAST.CDS.2789 | -
5-Nucleotidase (GMP) | GMP + H2O -> Guanosine + phosphate | cytoplasm | 3.1.3.5 | ERR1204048.contigs.RAST.CDS.2402 or ERR1204048.contigs.RAST.CDS.542 | -
Guanosine ribohydrolase | Guanosine + H2O -> Guanine + D-ribose | cytoplasm | 3.2.2.1 | ERR1204048.contigs.RAST.CDS.3338 | -
5-Nucleotidase (XMP) | H2O + Xanthosine 5-phosphate -> phosphate + xanthosine | cytoplasm | 3.1.3.5 | ERR1204048.contigs.RAST.CDS.542 or ERR1204048.contigs.RAST.CDS.2402 | -
Xanthosine hydrolase | H2O + xanthosine -> D-ribose + Xanthine | cytoplasm | 3.2.2.8 | ERR1204048.contigs.RAST.CDS.3338 | -
Inosine hydrolase | H2O + Inosine -> Hypoxanthine + D-ribose | cytoplasm | 3.2.2.8 | ERR1204048.contigs.RAST.CDS.3338 | -
Nucleoside-Diphosphate Kinase (ATP:GDP) | ATP + GDP <-> ADP + GTP | cytoplasm | 2.7.4.6 | ERR1204048.contigs.RAST.CDS.2572 | -
Nucleoside-Diphosphate Kinase (ATP:UDP) | ATP + UDP <-> ADP + UTP | cytoplasm | 2.7.4.6 | ERR1204048.contigs.RAST.CDS.2572 | -
CTP Synthase (NH3) | ATP + Ammonium + UTP -> ADP + CTP + 2 H+ + phosphate | cytoplasm | 6.3.4.2 | ERR1204048.contigs.RAST.CDS.1969 | -
UTPcytidine 5-phosphotransferase | Cytidine + UTP -> CMP + H+ + UDP | cytoplasm | 2.7.1.48 | ERR1204048.contigs.RAST.CDS.3777 or ERR1204048.contigs.RAST.CDS.4520 | -
ribonucleoside-triphosphate reductase (UTP) | Reduced thioredoxin + UTP -> dUTP + H2O + Oxidized thioredoxin | cytoplasm | 1.17.4.2 | ERR1204048.contigs.RAST.CDS.2131 | -
Nucleoside-Diphosphate Kinase (ATP:dUDP) | ATP + dUDP <-> ADP + dUTP | cytoplasm | 2.7.4.6 | ERR1204048.contigs.RAST.CDS.2572 | -
5-Nucleotidase (dAMP) | dAMP(2-) + H2O -> 2-deoxyadenosine + phosphate | cytoplasm | 3.1.3.5, 3.1.3.89 | ERR1204048.contigs.RAST.CDS.2402 or ERR1204048.contigs.RAST.CDS.542 | -
5-Nucleotidase (AMP) | AMP + H2O -> Adenosine + phosphate | cytoplasm | 3.1.3.5 | ERR1204048.contigs.RAST.CDS.542 or ERR1204048.contigs.RAST.CDS.2402 | -
5-Nucleotidase (dGMP) | dGMP + H2O -> Deoxyguanosine + phosphate | cytoplasm | 3.1.3.5, 3.1.3.89 | ERR1204048.contigs.RAST.CDS.2402 or ERR1204048.contigs.RAST.CDS.542 | -
guanosine-3,5-bis(diphosphate) 3-diphosphatase | H2O + Guanosine 3,5-bis(diphosphate) -> GDP + Diphosphate | cytoplasm | 3.1.7.2 | ERR1204048.contigs.RAST.CDS.1866 | -
ribonucleoside-triphosphate reductase (ATP) | ATP + Reduced thioredoxin -> dATP + H2O + Oxidized thioredoxin | cytoplasm | 1.17.4.2 | ERR1204048.contigs.RAST.CDS.2131 | -
ribonucleoside-triphosphate reductase (GTP) | GTP + Reduced thioredoxin -> dGTP + H2O + Oxidized thioredoxin | cytoplasm | 1.17.4.2 | ERR1204048.contigs.RAST.CDS.2131 | -
Sulfate Adenylyltransferase | ATP + H+ + sulfate -> 5-adenylyl sulfate(2-) + Diphosphate | cytoplasm | 2.7.7.4 | ERR1204048.contigs.RAST.CDS.4582 or ERR1204048.contigs.RAST.CDS.4581 | -
Adenylyl-Sulfate Kinase | 5-adenylyl sulfate(2-) + ATP -> ADP + H+ + Phosphoadenosine phosphosulfate | cytoplasm | 2.7.1.25 | ERR1204048.contigs.RAST.CDS.4583 | -
Thymidine Kinase (ATP:Thymidine) | ATP + Thymidine -> ADP + dTMP + H+ | cytoplasm | 2.7.1.145, 2.7.1.21 | ERR1204048.contigs.RAST.CDS.4632 | -
uridylate kinase (UMP) | ATP + UMP -> ADP + UDP | cytoplasm | 2.7.4.22 | - | -
ITPcytidine 5-phosphotransferase | Cytidine + ITP(3-) -> CMP + H+ + IDP(3-) | cytoplasm | 2.7.4.14 | ERR1204048.contigs.RAST.CDS.4439 or ERR1204048.contigs.RAST.CDS.1411 | -
Nucleoside-Diphosphate Kinase (ATP:IDP) | ATP + IDP(3-) <-> ADP + ITP(3-) | cytoplasm | 2.7.4.6 | ERR1204048.contigs.RAST.CDS.2572 | -

Genes: ERR1204048.contigs.RAST.CDS.542, ERR1204048.contigs.RAST.CDS.2402, ERR1204048.contigs.RAST.CDS.609, ERR1204048.contigs.RAST.CDS.2789, ERR1204048.contigs.RAST.CDS.4583, ERR1204048.contigs.RAST.CDS.4483, ERR1204048.contigs.RAST.CDS.4035, ERR1204048.contigs.RAST.CDS.4585, ERR1204048.contigs.RAST.CDS.1969, ERR1204048.contigs.RAST.CDS.4520, ERR1204048.contigs.RAST.CDS.3777, ERR1204048.contigs.RAST.CDS.4439, ERR1204048.contigs.RAST.CDS.1411, ERR1204048.contigs.RAST.CDS.2594, ERR1204048.contigs.RAST.CDS.4632, ERR1204048.contigs.RAST.CDS.3989, ERR1204048.contigs.RAST.CDS.276, ERR1204048.contigs.RAST.CDS.575, ERR1204048.contigs.RAST.CDS.4087, ERR1204048.contigs.RAST.CDS.576, ERR1204048.contigs.RAST.CDS.2441, ERR1204048.contigs.RAST.CDS.1127, ERR1204048.contigs.RAST.CDS.3338, ERR1204048.contigs.RAST.CDS.3611, ERR1204048.contigs.RAST.CDS.3483, ERR1204048.contigs.RAST.CDS.2572, ERR1204048.contigs.RAST.CDS.2100, ERR1204048.contigs.RAST.CDS.1866, ERR1204048.contigs.RAST.CDS.2131, ERR1204048.contigs.RAST.CDS.4582, ERR1204048.contigs.RAST.CDS.4581

Subsystem: Nucleotide interconversion